Organism: Phyllostachys edulis
Source: MapMan bin assignment (PLAZA 5.0)

Subgroup 1 (4):
PH02Gene03088, PH02Gene33841, PH02Gene37505, PH02Gene49219

Subgroup 2 (4):
PH02Gene05824, PH02Gene19940, PH02Gene28600, PH02Gene28808

Nucleotide exchange factor (4):
PH02Gene36172, PH02Gene25623, PH02Gene43044, PH02Gene48961

MapMan bin: Protein homeostasis > protein quality control > plastidial Hsp70 chaperone system
Identifier: 19.1.4
Parent bin: Protein homeostasis > protein quality control
Child terms with annotated genes: Protein homeostasis > protein quality control > plastidial Hsp70 chaperone system > chaperone (cpHsc70) (4); Protein homeostasis > protein quality control > plastidial Hsp70 chaperone system > co-chaperone (Hsp40) (4); Protein homeostasis > protein quality control > plastidial Hsp70 chaperone system > nucleotide exchange factor (CGE) (4)
